Glycolysis in Martinezella miluonensis

Class: Carbohydrate degradation. Proteins placed by automatic annotation (unreviewed entries).

Sub-pathway: D-glyceraldehyde 3-phosphate and glycerone phosphate from D-glucose
Step 2 of 4: glucose-6-phosphate isomerase (EC 5.3.1.9). Genes: pgi (GA0061102_1001118, A0A1C3TWZ0)
  alpha-D-glucose 6-phosphate = beta-D-fructose 6-phosphate [RHEA:11816]
Step 3 of 4: diphosphate--fructose-6-phosphate 1-phosphotransferase (EC 2.7.1.90). Genes: pfp (GA0061102_10318, A0A1C3WIN6)
  beta-D-fructose 6-phosphate + diphosphate = beta-D-fructose 1,6-bisphosphate + phosphate + H(+) [RHEA:13613]
Step 4 of 4: fructose-bisphosphate aldolase (EC 4.1.2.13). Genes: GA0061102_101840 (A0A1C3VUR5), GA0061102_10234 (A0A1C3W4L0)
  beta-D-fructose 1,6-bisphosphate = D-glyceraldehyde 3-phosphate + dihydroxyacetone phosphate [RHEA:14729]

Sub-pathway: D-glyceraldehyde 3-phosphate from glycerone phosphate
Step 1 of 1: triose-phosphate isomerase (EC 5.3.1.1). Genes: tpiA (GA0061102_1002148, A0A1C3U8G9), GA0061102_102317 (A0A1C3W4V6), tpiA (GA0061102_103560, A0A1C3WPV6)
  D-glyceraldehyde 3-phosphate = dihydroxyacetone phosphate [RHEA:18585]

Sub-pathway: pyruvate from D-glyceraldehyde 3-phosphate
Step 2 of 5: phosphoglycerate kinase (EC 2.7.2.3). Genes: pgk (GA0061102_101839, A0A1C3VUI5)
  (2R)-3-phosphoglycerate + ATP = (2R)-3-phospho-glyceroyl phosphate + ADP [RHEA:14801]
Step 3 of 5: phosphoglycerate mutase (2,3-diphosphoglycerate-dependent) (EC 5.4.2.11); phosphoglycerate mutase (2,3-diphosphoglycerate-independent) (EC 5.4.2.12). Genes: gpmA (GA0061102_1001449, A0A1C3U451)
  (2R)-2-phosphoglycerate = (2R)-3-phosphoglycerate [RHEA:15901]
Step 4 of 5: phosphopyruvate hydratase (EC 4.2.1.11). Genes: eno (GA0061102_1004278, A0A1C3UNX9)
  (2R)-2-phosphoglycerate = phosphoenolpyruvate + H2O [RHEA:10164]
Step 5 of 5: pyruvate kinase (EC 2.7.1.40). Genes: GA0061102_101870 (A0A1C3VUZ1)
  pyruvate + ATP = phosphoenolpyruvate + ADP + H(+) [RHEA:18157]
